# Folate biosynthesis - Streptococcus periodonticum
KEGG pathway spei00790
Organism: Streptococcus periodonticum (Prokaryotes > Bacteria > Bacilli > Streptococcus)
Derived from the reference map by orthology, which does not show that the pathway is active here.
Class: Metabolism > Metabolism of cofactors and vitamins

## Reactions
  Dihydropteroate => Dihydrofolate. ATP + Dihydropteroate + L-Glutamate <=> ADP + Orthophosphate + Dihydrofolate (R02237, EC 6.3.2.12, 6.3.2.17). Catalysed by dihydrofolate synthase / folylpolyglutamate synthase: EHW89_01145, EHW89_08720.
  Dihydrofolate <=> Tetrahydrofolate. Tetrahydrofolate + NAD+ <=> Dihydrofolate + NADH + H+ (R00936, EC 1.5.1.3). Catalysed by dihydrofolate reductase: EHW89_03705.
  Dihydrofolate <=> Tetrahydrofolate. Tetrahydrofolate + NADP+ <=> Dihydrofolate + NADPH + H+ (R00939, EC 1.5.1.3). Catalysed by dihydrofolate reductase: EHW89_03705.
  Dihydrofolate <=> Folate. Dihydrofolate + NAD+ <=> Folate + NADH + H+ (R02235, EC 1.5.1.3). Catalysed by dihydrofolate reductase: EHW89_03705.
  Folate => Tetrahydrofolate. Tetrahydrofolate + 2 NAD+ <=> Folate + 2 NADH + 2 H+ (R00937, EC 1.5.1.3). Catalysed by dihydrofolate reductase: EHW89_03705.
  Tetrahydrofolate <=> THF-L-glutamate. ATP + Tetrahydrofolate + L-Glutamate <=> ADP + Orthophosphate + THF-L-glutamate (R00942, EC 6.3.2.17). Catalysed by dihydrofolate synthase / folylpolyglutamate synthase: EHW89_01145, EHW89_08720.
  Folate => Tetrahydrofolate. Tetrahydrofolate + 2 NADP+ <=> Folate + 2 NADPH + 2 H+ (R00940, EC 1.5.1.3). Catalysed by dihydrofolate reductase: EHW89_03705.
  Dihydrofolate <=> Folate. Dihydrofolate + NADP+ <=> Folate + NADPH + H+ (R02236, EC 1.5.1.3). Catalysed by dihydrofolate reductase: EHW89_03705.
  7,8-Dihydrobiopterin => Tetrahydrobiopterin. Tetrahydrobiopterin + NADP+ <=> 7,8-Dihydrobiopterin + NADPH + H+ (R11765, EC 1.5.1.3). Catalysed by dihydrofolate reductase: EHW89_03705.
  THF-polyglutamate <=> THF-polyglutamate. ATP + THF-polyglutamate(n) + L-Glutamate <=> ADP + Orthophosphate + THF-polyglutamate(n+1) (R04241, EC 6.3.2.17). Catalysed by dihydrofolate synthase / folylpolyglutamate synthase: EHW89_01145, EHW89_08720.
